Chromatin organisation > post-translational histone modification > PRC1 bifunctional histone ubiquitination and methylation reader complex > associated factors > regulatory protein (EMF1)
Arabidopsis thaliana, MapMan bin assignment (MapMan store resource 532)

Identifier: 12.3.4.2.4
Parent bin: Chromatin organisation > post-translational histone modification > PRC1 bifunctional histone ubiquitination and methylation reader complex > associated factors

Genes assigned to this bin (1):
- EMF1 (embryonic flower 1 (EMF1))
